Glycolysis in Oceanomicrobium pacificus

Class: Carbohydrate degradation. Proteins placed by automatic annotation (unreviewed entries).

Sub-pathway: D-glyceraldehyde 3-phosphate and glycerone phosphate from D-glucose
Step 2 of 4: glucose-6-phosphate isomerase (EC 5.3.1.9). Genes: pgi (GSH16_01825, A0A6B0TIC1)
  alpha-D-glucose 6-phosphate = beta-D-fructose 6-phosphate [RHEA:11816]

Sub-pathway: D-glyceraldehyde 3-phosphate from glycerone phosphate
Step 1 of 1: triose-phosphate isomerase (EC 5.3.1.1). Genes: tpiA (GSH16_12140, A0A6B0TXK2)
  D-glyceraldehyde 3-phosphate = dihydroxyacetone phosphate [RHEA:18585]

Sub-pathway: pyruvate from D-glyceraldehyde 3-phosphate
Step 2 of 5: phosphoglycerate kinase (EC 2.7.2.3). Genes: pgk (GSH16_12855, A0A6B0TX98)
  (2R)-3-phosphoglycerate + ATP = (2R)-3-phospho-glyceroyl phosphate + ADP [RHEA:14801]
Step 3 of 5: phosphoglycerate mutase (2,3-diphosphoglycerate-dependent) (EC 5.4.2.11); phosphoglycerate mutase (2,3-diphosphoglycerate-independent) (EC 5.4.2.12). Genes: gpmI (GSH16_05870, A0A6B0TT40)
  (2R)-2-phosphoglycerate = (2R)-3-phosphoglycerate [RHEA:15901]
Step 4 of 5: phosphopyruvate hydratase (EC 4.2.1.11). Genes: eno (GSH16_06230, A0A6B0TMC7), eno (GSH16_11920, A0A6B0TWN9)
  (2R)-2-phosphoglycerate = phosphoenolpyruvate + H2O [RHEA:10164]
Step 5 of 5: pyruvate kinase (EC 2.7.1.40). Genes: pyk (GSH16_01110, A0A6B0TI36)
  pyruvate + ATP = phosphoenolpyruvate + ADP + H(+) [RHEA:18157]
